# Protein biosynthesis > ribosome biogenesis > rRNA biosynthesis > rRNA transcription

Organism: Lotus japonicus
Source: MapMan bin assignment (MapMan store resource 543)

Protein biosynthesis > ribosome biogenesis > rRNA biosynthesis > rRNA transcription > regulatory protein (NCL) (2):
- lotjagi1g1v0195800_lc
- lotjagi3g1v0528100

Protein biosynthesis > ribosome biogenesis > rRNA biosynthesis > rRNA transcription > regulatory protein (NOF1) (1):
- lotjagi6g1v0239900

Protein biosynthesis > ribosome biogenesis > rRNA biosynthesis > rRNA transcription > regulatory protein (MAS2) (1):
lotjagi5g1v0168000_lc

Identifier: 17.1.1.1
Parent bin: Protein biosynthesis > ribosome biogenesis > rRNA biosynthesis
Child terms with annotated genes: Protein biosynthesis > ribosome biogenesis > rRNA biosynthesis > rRNA transcription > regulatory protein (NCL) (2); Protein biosynthesis > ribosome biogenesis > rRNA biosynthesis > rRNA transcription > regulatory protein (NOF1) (1); Protein biosynthesis > ribosome biogenesis > rRNA biosynthesis > rRNA transcription > regulatory protein (MAS2) (1)
